Pectin degradation in Spirosoma sordidisoli

Class: Glycan metabolism. Proteins placed by automatic annotation (unreviewed entries).

Sub-pathway: 2-dehydro-3-deoxy-D-gluconate from pectin
Step 4 of 5: 5-dehydro-4-deoxy-D-glucuronate isomerase (EC 5.3.1.17). Genes: kduI (EQG79_26090, A0A4Q2UI40), kduI (EQG79_10095, A0A4Q2UKX1)
  5-dehydro-4-deoxy-D-glucuronate = 3-deoxy-D-glycero-2,5-hexodiulosonate [RHEA:23896]
